Pyrimidine metabolism in Viridibacillus arvi DSM 16317
Subsystem of EMBL GEMs Viridibacillus arvi DSM 16317, a genome-scale metabolic model of Viridibacillus arvi DSM 16317. It holds 4 reactions and 4 genes.
The model file names no subsystems; reactions are grouped by the subsystem or pathway that their identifiers have in BiGG, VMH, KEGG or MetaCyc, so a group may be only a fragment of its pathway.

1. DCMP deaminase, EC 3.5.4.12
   DCMP + H+ + H2O ⇌ DUMP + Ammonium  (cytosol)
   Genes: AMD00_RS07535 [WP_038187191_1]

2. Pyrimidine-nucleoside phosphorylase (cytosine), EC 2.4.2.2
   Cytosine + Alpha-D-Ribose 1-phosphate → Cytidine + Phosphate  (cytosol)
   Genes: AMD00_RS12470 [WP_053417377_1]

3. ITP:cytidine 5'-phosphotransferase, EC 2.7.1.48
   Cytidine + ITP → CMP + H+ + IDP  (cytosol)
   Genes: udk [WP_053416430_1]

4. Uridine kinase (ITP:Uridine), EC 2.7.1.48
   ITP + Uridine → H+ + IDP + UMP  (cytosol)
   Genes: AMD00_RS04810 [WP_053415927_1] or udk [WP_053416430_1]

Genes: AMD00_RS07535, udk, AMD00_RS12470, AMD00_RS04810